S-adenosyl-L-methionine biosynthesis in Brachybacterium endophyticum

Class: Amino-acid biosynthesis. Proteins placed by automatic annotation (unreviewed entries).

Sub-pathway: S-adenosyl-L-methionine from L-methionine
Step 1 of 1: methionine adenosyltransferase (EC 2.5.1.6). Genes: metK (DEO23_11395, A0A2U2RIU1)
  L-methionine + ATP + H2O = S-adenosyl-L-methionine + phosphate + diphosphate [RHEA:21080]
